Tetrahydrofolate interconversion in Thermomonospora curvata DSM 43183

Class: One-carbon metabolism. Proteins placed by automatic annotation (unreviewed entries).

Member: glycine hydroxymethyltransferase (EC 2.1.2.1). Genes: glyA (Tcur_3847, D1AD68)
  (6R)-5,10-methylene-5,6,7,8-tetrahydrofolate + glycine + H2O = (6S)-5,6,7,8-tetrahydrofolate + L-serine [RHEA:15481]
Member: methylenetetrahydrofolate reductase (NADH) (EC 1.5.1.54); methylenetetrahydrofolate reductase [NAD(P)H] (EC 1.5.1.20). Genes: Tcur_3026 (D1A8T0)
  (6S)-5-methyl-5,6,7,8-tetrahydrofolate + NAD(+) = (6R)-5,10-methylene-5,6,7,8-tetrahydrofolate + NADH + H(+) [RHEA:19821]
Member: methenyltetrahydrofolate cyclohydrolase (EC 3.5.4.9); methylenetetrahydrofolate dehydrogenase (NADP(+)) (EC 1.5.1.5). Genes: folD (Tcur_4213, D1A287)
  (6R)-5,10-methenyltetrahydrofolate + H2O = (6R)-10-formyltetrahydrofolate + H(+) [RHEA:23700]
  (6R)-5,10-methylene-5,6,7,8-tetrahydrofolate + NADP(+) = (6R)-5,10-methenyltetrahydrofolate + NADPH [RHEA:22812]
